Pathway: Sulfur relay system - Fulvia fulva
KEGG pathway ffu04122
Organism: Fulvia fulva (Eukaryotes > Fungi > Ascomycetes > Dothideomycetes)
Genes are placed on KEGG's reference pathway by orthology. The organism may not use every step.
Class: Genetic Information Processing > Folding, sorting and degradation

Ubiquitin and ubiquitin-like proteins (Ubls) are signalling messengers that control many cellular functions, such as cell proliferation, apoptosis, and DNA repair. It is suggested that Ub-protein modification evolved from prokaryotic sulfurtransfer systems. Molybdenum cofactor (Moco) and thiamin are sulfur-containing cofactors whose biosynthesis includes a key sulfur transfer step that uses unique sulfur carrier proteins, MoaD and ThiS. Ubiquitin, MoaD, and ThiS are all structurally related proteins whose C-termini are activated through adenylation by homologous E1-like enzymes. s2T biosynthesis may share similar chemistry with Moco and thiamin synthesis. In Saccharomyces cerevisiae, Urm1 and Uba4 function as part of a ubl protein conjugation system, though they have sequence homology to bacterial sulfur-transfer enzymes and the ability to function in sulfur transfer.

Interactions and regulation (reference wiring, genes placed by orthology)
  CLAFUR5_01526 [iscS] activates CLAFUR5_02088 [TST].
  CLAFUR5_02088 [TST] activates CLAFUR5_08958 [MOCS3].
  CLAFUR5_06187 [CTU1] activates CLAFUR5_03208 [CTU2].
  CLAFUR5_01526 [iscS] activates CLAFUR5_08958 [MOCS3].
  CLAFUR5_03490 [URM1] activates CLAFUR5_08958 [MOCS3] and CLAFUR5_00729 [AHP1]/CLAFUR5_13359 [AHP1].
  CLAFUR5_14086 [MOCS2B] binds CLAFUR5_08958 [MOCS3] and CLAFUR5_11945 [MOCS2A].

Genes
  CLAFUR5_01526: Cysteine desulfurase, mitochondrial [K04487; EC 2.8.1.7]
  CLAFUR5_02088: Thiosulfate sulfurtransferase TUM1 [K01011; EC 2.8.1.1, 2.8.1.2]
  CLAFUR5_03490: Ubiquitin-related modifier 1 [K12161]
  CLAFUR5_08958: Adenylyltransferase and sulfurtransferase uba4 [K11996; EC 2.7.7.80, 2.8.1.11]
  CLAFUR5_06187: Cytoplasmic tRNA 2-thiolation protein 1 [K14168; EC 2.7.7.-]
  CLAFUR5_03208: Cytoplasmic tRNA 2-thiolation protein 2 [K14169]
  CLAFUR5_00729: Peroxiredoxin Pen c 3 [K14171; EC 1.11.1.24]
  CLAFUR5_13359: Peroxiredoxin Pen c 3 [K14171; EC 1.11.1.24]
  CLAFUR5_11945: Molybdopterin synthase sulfur carrier subunit [K21232]
  CLAFUR5_14086: Molybdopterin synthase catalytic subunit [K03635; EC 2.8.1.12]
  CLAFUR5_02963: Molybdenum cofactor biosynthesis protein 1 [K03639; EC 4.1.99.22]
